L-asparagine biosynthesis in Balearica regulorum gibbericeps

Class: Amino-acid biosynthesis. Proteins placed by automatic annotation (unreviewed entries).

Sub-pathway: L-asparagine from L-aspartate (L-Gln route)
Step 1 of 1: asparagine synthase (glutamine-hydrolyzing) (EC 6.3.5.4). Genes: N312_03654 (A0A087VCV2)
  L-aspartate + L-glutamine + ATP + H2O = L-asparagine + L-glutamate + AMP + diphosphate + H(+) [RHEA:12228]
